One subsystem of AGORA2 Anaerobiospirillum succiniciproducens DSM 640001, a genome-scale metabolic model of Anaerobiospirillum succiniciproducens DSM 640001, version 2.01: 13 reactions and 14 genes.

reaction | equation | compartment | EC | gene rule | PMID
arabinose-5-phosphate isomerase | D-ribulose 5-phosphate(2-) ⇌ D-Arabinose 5-phosphate | cytosol | 5.3.1.13 | g.207031.CDS.924 | -
L-arabinitol:NADP oxidoreductase | L-arabinitol + Nicotinamide adenine dinucleotide phosphate ⇌ L-arabinose + proton + Nicotinamide adenine dinucleotide phosphate - reduced | cytosol | 1.1.1.21 | g.207031.CDS.496 or g.207031.CDS.1685 | -
altronate hydrolase | D-Altronate → 2-Dehydro-3-deoxy-D-gluconate + Water | cytosol | 4.2.1.7 | g.207031.CDS.520 | -
2-dehydro-3-deoxygluconokinase | 2-Dehydro-3-deoxy-D-gluconate + ATP → 2-Dehydro-3-deoxy-D-gluconate 6-phosphate + ADP + proton | cytosol | 2.7.1.178, 2.7.1.45 | g.207031.CDS.1698 | -
D ribose aldose ketose isomerase | D-ribose ⇌ D-ribulose | cytosol | - | g.207031.CDS.1252 | -
glucuronate isomerase (D-glucuronate) | D-glucuronate ⇌ D-Fructuronate | cytosol | 5.3.1.12 | g.207031.CDS.1257 | -
Mannonate oxidoreductase | D-Mannonate + Nicotinamide adenine dinucleotide ⇌ D-Fructuronate + proton + Nicotinamide adenine dinucleotide - reduced | cytosol | 1.1.1.57 | g.207031.CDS.1785 | -
glucuronate isomerase (D-galacturonate) | D-Galacturonate ⇌ D-Tagaturonate | cytosol | 5.3.1.12 | g.207031.CDS.1257 | -
tagaturonate reductase | D-Altronate + Nicotinamide adenine dinucleotide ⇌ proton + Nicotinamide adenine dinucleotide - reduced + D-Tagaturonate | cytosol | 1.1.1.58 | g.207031.CDS.307 | -
lacaldehyde reductase (R-propane-1,2-diol forming) | proton + (R)-lactaldehyde + Nicotinamide adenine dinucleotide - reduced ⇌ (R)-propane-1,2-diol + Nicotinamide adenine dinucleotide | cytosol | 1.1.1.77 | g.207031.CDS.1007 or g.207031.CDS.1761 | -
D-mannonate hydrolyase | D-Mannonate → 2-Dehydro-3-deoxy-D-gluconate + Water | cytosol | 4.2.1.8 | g.207031.CDS.1125 | -
UDPglucoseNAD+ oxidoreductase | Water + 2 Nicotinamide adenine dinucleotide + UDPglucose ⇌ 3 proton + 2 Nicotinamide adenine dinucleotide - reduced + UDP-D-glucuronate | cytosol | 1.1.1.22 | g.207031.CDS.1401 | -
xylose isomerase | aldehydo-D-xylose ⇌ D-xylulose | cytosol | 5.3.1.5 | g.207031.CDS.1369 | -

Subsystem: Pentose and glucuronate interconversions